TMEM120A: predicted functional interactions
Reactome functional interaction network. Organism: Homo sapiens.

TMEM120A has a predicted functional interaction (classifier score) with TMEM120B (0.91).